Organism: Tumebacillus algifaecis. Proteins placed by automatic annotation (unreviewed entries).

Member: N-acetylglucosaminyldiphosphoundecaprenol N-acetyl-beta-D-mannosaminyltransferase (EC 2.4.1.187). Genes: CIG75_02185 (A0A223CX02)
  UDP-N-acetyl-alpha-D-mannosamine + N-acetyl-alpha-D-glucosaminyl-di-trans,octa-cis-undecaprenyl diphosphate = N-acetyl-beta-D-mannosaminyl-(1->4)-N-acetyl-alpha-D-glucosaminyl di-trans,octa-cis-undecaprenyl diphosphate + UDP + H(+) [RHEA:16053]

Pathway: teichoic acid biosynthesis (cell wall biogenesis) in Tumebacillus algifaecis.
